Organism: Synchytrium microbalum. Proteins placed by automatic annotation (unreviewed entries).

Sub-pathway: D-glyceraldehyde 3-phosphate and acetaldehyde from 2-deoxy-alpha-D-ribose 1-phosphate
Step 2 of 2: deoxyribose-phosphate aldolase (EC 4.1.2.4). Genes: SmJEL517_g03604 (A0A507C7H7)
  2-deoxy-D-ribose 5-phosphate = D-glyceraldehyde 3-phosphate + acetaldehyde [RHEA:12821]

Pathway: 2-deoxy-D-ribose 1-phosphate degradation (carbohydrate degradation) in Synchytrium microbalum.
